DTTP biosynthesis in Canicola haemoglobinophilus

Class: Pyrimidine metabolism. Proteins placed by automatic annotation (unreviewed entries).

Member: thymidylate synthase (EC 2.1.1.45). Genes: thyA (NCTC1659_02290, A0A1V4B023)
  dUMP + (6R)-5,10-methylene-5,6,7,8-tetrahydrofolate = 7,8-dihydrofolate + dTMP [RHEA:12104]
